Fatty acid biosynthesis (unsaturated) in Haemonchus contortus
Subsystem of Haecon_GEMv07 (haecon-GEM), a genome-scale metabolic model of Haemonchus contortus. It holds 32 reactions and 5 genes.

- H+ + malonyl-CoA + oleoyl-CoA => 3-oxo-11-cis-eicosenoyl-CoA + CO2 + CoA in the cytosol. MAR02305, encoded by V3C99_007688. PMID 10970790.
- 3-oxo-11-cis-eicosenoyl-CoA + H+ + NADPH => 3(S)-hydroxy-11-cis-eicosenoyl-CoA + NADP+ in the cytosol. MAR02307, encoded by V3C99_001435. PMID 10970790.
- 3(S)-hydroxy-11-cis-eicosenoyl-CoA => H2O + trans,cis-2,11-eicosadienoyl-CoA in the cytosol. MAR02309, encoded by V3C99_009505 or V3C99_017723. PMID 10970790.
- H+ + NADPH + trans,cis-2,11-eicosadienoyl-CoA => (11Z)-eicosenoyl-CoA + NADP+ in the cytosol. MAR02311, encoded by V3C99_012046. PMID 10970790.
- (11Z)-eicosenoyl-CoA + H+ + malonyl-CoA => 3-oxo-13cis-docosenoyl-CoA + CO2 + CoA in the cytosol. MAR02315, encoded by V3C99_007688. PMID 10970790.
- 3-oxo-13cis-docosenoyl-CoA + H+ + NADPH => 3(S)-hydroxy-13-cis-docosenoyl-CoA + NADP+ in the cytosol. MAR02317, encoded by V3C99_001435. PMID 10970790.
- 3(S)-hydroxy-13-cis-docosenoyl-CoA => H2O + trans,cis-2,13-docosadienoyl-CoA in the cytosol. MAR02319, encoded by V3C99_009505 or V3C99_017723. PMID 10970790.
- H+ + NADPH + trans,cis-2,13-docosadienoyl-CoA => (13Z)-docosenoyl-CoA + NADP+ in the cytosol. MAR02321, encoded by V3C99_012046. PMID 10970790.
- (13Z)-docosenoyl-CoA + H+ + malonyl-CoA => 3-oxo-cis-15-tetracosaenoyl-CoA + CO2 + CoA in the cytosol. MAR02324, encoded by V3C99_007688. PMID 10970790.
- 3-oxo-cis-15-tetracosaenoyl-CoA + H+ + NADPH => 3(S)-hydroxy-cis-15-tetracosaenoyl-CoA + NADP+ in the cytosol. MAR02326, encoded by V3C99_001435. PMID 10970790.
- 3(S)-hydroxy-cis-15-tetracosaenoyl-CoA => H2O + trans,cis-2,15-tetracosadienoyl-CoA in the cytosol. MAR02328, encoded by V3C99_009505 or V3C99_017723. PMID 10970790.
- H+ + NADPH + trans,cis-2,15-tetracosadienoyl-CoA => (15Z)-tetracosenoyl-CoA + NADP+ in the cytosol. MAR02330, encoded by V3C99_012046. PMID 10970790.
- (15Z)-tetracosenoyl-CoA + H+ + malonyl-CoA => 3-oxo-hexacosenoyl-CoA + CO2 + CoA in the cytosol. MAR02332, encoded by V3C99_007688. PMID 10970790.
- 3-oxo-hexacosenoyl-CoA + H+ + NADPH => 3(S)-hydroxy-hexacosenoyl-CoA + NADP+ in the cytosol. MAR02334, encoded by V3C99_001435. PMID 10970790.
- 3(S)-hydroxy-hexacosenoyl-CoA => H2O + trans,cis-2,17-hexacosadienoyl-CoA in the cytosol. MAR02336, encoded by V3C99_009505 or V3C99_017723. PMID 10970790.
- H+ + NADPH + trans,cis-2,17-hexacosadienoyl-CoA => hexacosenoyl-CoA + NADP+ in the cytosol. MAR02338, encoded by V3C99_012046. PMID 10970790.
- cis-vaccenoyl-CoA + H+ + malonyl-CoA => 3-oxo-13-cis-eicosenoyl-CoA + CO2 + CoA in the cytosol. MAR02342, encoded by V3C99_007688. PMID 10970790.
- 3-oxo-13-cis-eicosenoyl-CoA + H+ + NADPH => 3(S)-hydroxy-13-cis-eicosenoyl-CoA + NADP+ in the cytosol. MAR02343, encoded by V3C99_001435. PMID 10970790.
- 3(S)-hydroxy-13-cis-eicosenoyl-CoA => H2O + trans,cis-2,13-eicosadienoyl-CoA in the cytosol. MAR02344, encoded by V3C99_009505 or V3C99_017723. PMID 10970790.
- H+ + NADPH + trans,cis-2,13-eicosadienoyl-CoA => (13Z)-eicosenoyl-CoA + NADP+ in the cytosol. MAR02345, encoded by V3C99_012046. PMID 10970790.
- (7Z)-octadecenoyl-CoA + H+ + malonyl-CoA => 3-oxo-9-cis-eicosenoyl-CoA + CO2 + CoA in the cytosol. MAR02347, encoded by V3C99_007688. PMID 10970790.
- 3-oxo-9-cis-eicosenoyl-CoA + H+ + NADPH => 3(S)-hydroxy-9-cis-eicosenoyl-CoA + NADP+ in the cytosol. MAR02348, encoded by V3C99_001435. PMID 10970790.
- 3(S)-hydroxy-9-cis-eicosenoyl-CoA => H2O + trans,cis-2,9-eicosadienoyl-CoA in the cytosol. MAR02349, encoded by V3C99_009505 or V3C99_017723. PMID 10970790.
- H+ + NADPH + trans,cis-2,9-eicosadienoyl-CoA => 9-eicosenoyl-CoA + NADP+ in the cytosol. MAR02350, encoded by V3C99_012046. PMID 10970790.
- 9-eicosenoyl-CoA + H+ + malonyl-CoA => 3-oxo-11cis-docosenoyl-CoA + CO2 + CoA in the cytosol. MAR02353, encoded by V3C99_007688. PMID 10970790.
- 3-oxo-11cis-docosenoyl-CoA + H+ + NADPH => 3(S)-hydroxy-11-cis-docosenoyl-CoA + NADP+ in the cytosol. MAR02354, encoded by V3C99_001435. PMID 10970790.
- 3(S)-hydroxy-11-cis-docosenoyl-CoA => H2O + trans,cis-2,11-docosadienoyl-CoA in the cytosol. MAR02355, encoded by V3C99_009505 or V3C99_017723. PMID 10970790.
- H+ + NADPH + trans,cis-2,11-docosadienoyl-CoA => (11Z)-docosenoyl-CoA + NADP+ in the cytosol. MAR02356, encoded by V3C99_012046. PMID 10970790.
- (6Z,9Z)-octadecadienoyl-CoA + H+ + malonyl-CoA => 3-oxo-eicosadienoyl-CoA + CO2 + CoA in the cytosol. MAR02361, encoded by V3C99_007688. PMID 10970790.
- 3-oxo-eicosadienoyl-CoA + H+ + NADPH => 3(S)-hydroxy-3-oxo-eicosadienoyl-CoA + NADP+ in the cytosol. MAR02362, encoded by V3C99_001435. PMID 10970790.
- 3(S)-hydroxy-3-oxo-eicosadienoyl-CoA => H2O + trans,cis-2,8,11-eicosatrienoyl-CoA in the cytosol. MAR02363, encoded by V3C99_009505 or V3C99_017723. PMID 10970790.
- H+ + NADPH + trans,cis-2,8,11-eicosatrienoyl-CoA => (8Z,11Z)-eicosadienoyl-CoA + NADP+ in the cytosol. MAR02364, encoded by V3C99_012046. PMID 10970790.

Genes: V3C99_007688, V3C99_001435, V3C99_009505, V3C99_017723, V3C99_012046